Entner-Doudoroff pathway in Marinomonas hwangdonensis

Class: Carbohydrate metabolism. Proteins placed by automatic annotation (unreviewed entries).

Member: phosphogluconate dehydratase (EC 4.2.1.12). Genes: edd (EBI00_13345, A0A3M8PYI8)
  6-phospho-D-gluconate = 2-dehydro-3-deoxy-6-phospho-D-gluconate + H2O [RHEA:17277]
